# Protein modification > phosphorylation > protein serine/threonine phosphatase superfamily > PPP Fe-Zn-dependent phosphatase families > PP1-class phosphatase

Organism: Punica granatum
Source: MapMan bin assignment (PLAZA 5.0)

Genes assigned to this bin (11):
- PGR004G1756
- PGR031G1289
- PGR031G2574
- PGR031G3533
- PGR083G1035
- PGR102G2940
- PGR119G0006
- PGR142G0460
- PGR142G0517
- PGR142G1857
- PGR142G2753

Identifier: 18.4.25.1.1
Parent bin: Protein modification > phosphorylation > protein serine/threonine phosphatase superfamily > PPP Fe-Zn-dependent phosphatase families
